Organism: Herpetosiphon aurantiacus DSM 785, genome GCA_000018565.1 (Chloroflexota); 2 of 2 orthologous groups of one pathway present.

- AceA, Isocitrate lyase (COG2224; EC 4.1.3.1): Haur_1017 (ABX03665.1, 430 aa)
  D-threo-isocitrate = glyoxylate + succinate
- AceB, Malate synthase (COG2225; EC 2.3.3.9): Haur_1016 (ABX03664.1, 530 aa)
  glyoxylate + acetyl-CoA + H2O = (S)-malate + CoA + H(+)

Pathway or system: TCA cycle, glyoxylate bypass.
